MapMan bin: DNA damage response > base excision repair (BER) > uracil repair DNA glycosylase (UNG)
Species: Musa acuminata
Database: MapMan bin assignment (PLAZA 5.0)
Identifier: 14.5.9
Parent bin: DNA damage response > base excision repair (BER)

Genes assigned to this bin (2):
- Ma01_g02350
- Ma03_g14990
